Biosynthesis of ansamycins in Streptomyces flavogriseus (strain ATCC 33331 / DSM 40990 / IAF-45CD)
Subsystem of Path2Models BMID000000141976, a genome-scale metabolic model of Streptomyces flavogriseus (strain ATCC 33331 / DSM 40990 / IAF-45CD). It holds 1 reaction and 6 genes.
The model assigns no subsystems; reactions are grouped by the KEGG pathway of their KEGG reaction, so a group may be only a fragment of its pathway. Arrows are two-way because the pipeline did not curate directions.

1. sedoheptulose-7-phosphate:D-glyceraldehyde-3-phosphate glycolaldehydetransferase, EC 2.2.1.-, 2.2.1.1
   sedoheptulose 7-phosphate(2-) + 1-deoxy-1-imino-D-erythrose 4-phosphate ⇌ 3-amino-3-deoxy-D-fructose 6-phosphate + D-ribose 5-phosphate  (intracellular)
   Genes: Sfla_0116 or Sfla_0117 or Sfla_0606 or Sfla_0607 or Sfla_4891 or Sfla_5702
   KEGG R06590